TRNA-queuosine biosynthesis in Johnevansia muelleri (SeqCode)

Class: tRNA modification. Proteins placed by automatic annotation (unreviewed entries).

Member: tRNA-guanosine(34) preQ1 transglycosylase (EC 2.4.2.29). Genes: tgt (CEM_159, A0A078KB76)
  7-aminomethyl-7-carbaguanine + guanosine(34) in tRNA = 7-aminomethyl-7-carbaguanosine(34) in tRNA + guanine [RHEA:24104]
